Organism: Klebsiella pneumoniae IS43. Proteins placed by automatic annotation (unreviewed entries).

Sub-pathway: menaquinol from 1,4-dihydroxy-2-naphthoate
Step 1 of 2: 1,4-dihydroxy-2-naphthoate polyprenyltransferase (EC 2.5.1.74). Genes: menA (W1DQS1)
  an all-trans-polyprenyl diphosphate + 1,4-dihydroxy-2-naphthoate + H(+) = a 2-demethylmenaquinol + CO2 + diphosphate [RHEA:26478]
Step 2 of 2: demethylmenaquinone methyltransferase (EC 2.1.1.163); 2-methoxy-6-polyprenyl-1,4-benzoquinol methylase (EC 2.1.1.201). Genes: ubiE (W1DSU3)
  a 2-demethylmenaquinol + S-adenosyl-L-methionine = a menaquinol + S-adenosyl-L-homocysteine + H(+) [RHEA:42640]
  a 2-methoxy-6-(all-trans-polyprenyl)benzene-1,4-diol + S-adenosyl-L-methionine = a 5-methoxy-2-methyl-3-(all-trans-polyprenyl)benzene-1,4-diol + S-adenosyl-L-homocysteine + H(+) [RHEA:28286]

Not placed at a step:
Member: 1,4-dihydroxy-2-naphthoyl-CoA hydrolase (EC 3.1.2.28). Genes: menI (W1DG34)
  1,4-dihydroxy-2-naphthoyl-CoA + H2O = 1,4-dihydroxy-2-naphthoate + CoA + H(+) [RHEA:26309]
Member: 1,4-dihydroxy-2-naphthoyl-CoA synthase (EC 4.1.3.36). Genes: menB (W1DJT7)
  2-succinylbenzoyl-CoA + H(+) = 1,4-dihydroxy-2-naphthoyl-CoA + H2O [RHEA:26562]

Pathway: menaquinone biosynthesis (quinol/quinone metabolism) in Klebsiella pneumoniae IS43.
